Organism: Paenibacillus vortex V453. Proteins placed by automatic annotation (unreviewed entries).

Member: glycerol-3-phosphate dehydrogenase [NAD(P)(+)] (EC 1.1.1.94); glycerol-3-phosphate dehydrogenase (NAD(+)) (EC 1.1.1.8). Genes: gpsA (PVOR_13449, A0A2R9SVK0)
  sn-glycerol 3-phosphate + NAD(+) = dihydroxyacetone phosphate + NADH + H(+) [RHEA:11092]
  sn-glycerol 3-phosphate + NADP(+) = dihydroxyacetone phosphate + NADPH + H(+) [RHEA:11096]
Member: heptaprenylglyceryl phosphate synthase (EC 2.5.1.n9). Genes: pcrB (PVOR_31414, A0A2R9SL80)
  sn-glycerol 1-phosphate + all-trans-heptaprenyl diphosphate = 3-heptaprenyl-sn-glycero-1-phosphate + diphosphate [RHEA:33495]

Pathway: glycerophospholipid metabolism (membrane lipid metabolism) in Paenibacillus vortex V453.
